Organism: Anoxybacillus suryakundensis. Proteins placed by automatic annotation (unreviewed entries).

Member: acyl phosphate:glycerol-3-phosphate acyltransferase (EC 2.3.1.275). Genes: plsY (Ga0061060_11239, A0A0K6GPH5)
  an acyl phosphate + sn-glycerol 3-phosphate = a 1-acyl-sn-glycero-3-phosphate + phosphate [RHEA:34075]
Member: phosphate acyltransferase (EC 2.3.1.274). Genes: plsX (Ga0061060_107158, A0A0K6GN78)
  a fatty acyl-[ACP] + phosphate = an acyl phosphate + holo-[ACP] [RHEA:42292]

Pathway: phospholipid metabolism (lipid metabolism) in Anoxybacillus suryakundensis.
